A KEGG organism pathway
Organism: Fervidibacillus albus (Prokaryotes > Bacteria > Bacilli > Fervidibacillus)
Genes are placed on KEGG's reference pathway by orthology. The organism may not use every step.
Only part of this genome's gene assignments is listed here.

Reaction sequence 1:
1) IMP => Xanthosine 5'-phosphate. IMP + NAD+ + H2O <=> Xanthosine 5'-phosphate + NADH + H+ (R01130, EC 1.1.1.205). Catalysed by IMP dehydrogenase: guaB (OE104_13490).
2) Xanthosine 5'-phosphate => GMP. ATP + Xanthosine 5'-phosphate + Ammonia <=> AMP + Diphosphate + GMP (R01230, EC 6.3.5.2). Catalysed by GMP synthase (glutamine-hydrolysing): guaA (OE104_11570). Alternatively: ATP + Xanthosine 5'-phosphate + L-Glutamine + H2O <=> AMP + Diphosphate + GMP + L-Glutamate (R01231, EC 6.3.5.2). Catalysed by GMP synthase (glutamine-hydrolysing): guaA.
3) GMP <=> GDP. ATP + GMP <=> ADP + GDP (R00332, EC 2.7.4.8). Catalysed by guanylate kinase: gmk (OE104_04885).
4) GDP <=> GTP. ATP + GDP <=> ADP + GTP (R00330, EC 2.7.4.6). Catalysed by nucleoside-diphosphate kinase: ndk (OE104_04360).

Reaction sequence 2 (genes listed for only part of it):
1) IMP => N6-(1,2-Dicarboxyethyl)-AMP. Reaction R01135.
2) N6-(1,2-Dicarboxyethyl)-AMP => AMP. N6-(1,2-Dicarboxyethyl)-AMP <=> Fumarate + AMP (R01083, EC 4.3.2.2). Catalysed by adenylosuccinate lyase: purB (OE104_11550).
3) AMP <=> ADP. ATP + AMP <=> 2 ADP (R00127, EC 2.7.4.3). Catalysed by adenylate kinase: OE104_12785.
4) ADP <=> ATP. ATP + NDP <=> ADP + Nucleoside triphosphate (R00331, EC 2.7.4.6). Catalysed by nucleoside-diphosphate kinase: ndk.

Further reactions:
* 1-(5'-Phosphoribosyl)-5-amino-4-(N-succinocarboxamide)-imidazole <=> 1-(5'-Phosphoribosyl)-5-amino-4-imidazolecarboxamide. 1-(5'-Phosphoribosyl)-5-amino-4-(N-succinocarboxamide)-imidazole <=> Fumarate + 1-(5'-Phosphoribosyl)-5-amino-4-imidazolecarboxamide (R04559, EC 4.3.2.2). Catalysed by adenylosuccinate lyase: purB.
* Adenosine => Inosine. Adenosine + H2O <=> Inosine + Ammonia (R01560, EC 3.5.4.4). Catalysed by purine-nucleoside/S-methyl-5'-thioadenosine phosphorylase / adenosine deaminase: pgeF (OE104_04815).
* Inosine <=> Hypoxanthine. Inosine + Orthophosphate <=> Hypoxanthine + alpha-D-Ribose 1-phosphate (R01863, EC 2.4.2.1). Catalysed by purine-nucleoside phosphorylase: deoD (OE104_07075); purine-nucleoside/S-methyl-5'-thioadenosine phosphorylase / adenosine deaminase: pgeF.
* Guanosine <=> Guanine. Guanosine + Orthophosphate <=> Guanine + alpha-D-Ribose 1-phosphate (R02147, EC 2.4.2.1). Catalysed by purine-nucleoside phosphorylase: deoD; purine-nucleoside/S-methyl-5'-thioadenosine phosphorylase / adenosine deaminase: pgeF.
* 1-(5'-Phosphoribosyl)-5-amino-4-imidazolecarboxamide <=> 5-Amino-4-imidazolecarboxyamide. 1-(5'-Phosphoribosyl)-5-amino-4-imidazolecarboxamide + Diphosphate <=> 5-Amino-4-imidazolecarboxyamide + 5-Phospho-alpha-D-ribose 1-diphosphate (R04378, EC 2.4.2.7). Catalysed by adenine phosphoribosyltransferase: OE104_02725.
* Adenine => Hypoxanthine. Adenine + H2O <=> Hypoxanthine + Ammonia (R01244, EC 3.5.4.2). Catalysed by adenine deaminase: OE104_11510.
* Hypoxanthine => IMP. IMP + Diphosphate <=> Hypoxanthine + 5-Phospho-alpha-D-ribose 1-diphosphate (R01132, EC 2.4.2.8). Catalysed by hypoxanthine phosphoribosyltransferase: hpt (OE104_13170).
* Adenine <=> Deoxyadenosine. Deoxyadenosine + Orthophosphate <=> Adenine + 2-Deoxy-D-ribose 1-phosphate (R02557, EC 2.4.2.1). Catalysed by purine-nucleoside phosphorylase: deoD.
* dAMP <=> dADP. ATP + dAMP <=> ADP + dADP (R01547, EC 2.7.4.3). Catalysed by adenylate kinase: OE104_12785.
* dADP <=> dATP. ATP + dADP <=> ADP + dATP (R01137, EC 2.7.4.6). Catalysed by nucleoside-diphosphate kinase: ndk.
* Deoxyinosine <=> Hypoxanthine. Deoxyinosine + Orthophosphate <=> Hypoxanthine + 2-Deoxy-D-ribose 1-phosphate (R02748, EC 2.4.2.1). Catalysed by purine-nucleoside phosphorylase: deoD.
* AMP <=> Adenine. AMP + Diphosphate <=> Adenine + 5-Phospho-alpha-D-ribose 1-diphosphate (R00190, EC 2.4.2.7). Catalysed by adenine phosphoribosyltransferase: OE104_02725.
* Adenosine <=> Adenine. Adenosine + Orthophosphate <=> Adenine + alpha-D-Ribose 1-phosphate (R01561, EC 2.4.2.1). Catalysed by purine-nucleoside phosphorylase: deoD; purine-nucleoside/S-methyl-5'-thioadenosine phosphorylase / adenosine deaminase: pgeF.
* Xanthine => Xanthosine 5'-phosphate. Xanthosine 5'-phosphate + Diphosphate <=> Xanthine + 5-Phospho-alpha-D-ribose 1-diphosphate (R02142, EC 2.4.2.22, 2.4.2.8). Catalysed by hypoxanthine phosphoribosyltransferase: hpt; xanthine phosphoribosyltransferase: OE104_07220.
* Xanthosine <=> Xanthine. Xanthosine + Orthophosphate <=> Xanthine + alpha-D-Ribose 1-phosphate (R02297, EC 2.4.2.1). Catalysed by purine-nucleoside phosphorylase: deoD.
* GMP => IMP. IMP + Ammonia + NADP+ <=> GMP + NADPH + H+ (R01134, EC 1.7.1.7). Catalysed by GMP reductase: guaC (OE104_09280).
* Guanine => GMP. GMP + Diphosphate <=> Guanine + 5-Phospho-alpha-D-ribose 1-diphosphate (R01229, EC 2.4.2.22, 2.4.2.8). Catalysed by hypoxanthine phosphoribosyltransferase: hpt; xanthine phosphoribosyltransferase: OE104_07220.
* dGDP <=> dGTP. ATP + dGDP <=> ADP + dGTP (R01857, EC 2.7.4.6). Catalysed by nucleoside-diphosphate kinase: ndk.
* dGMP <=> dGDP. ATP + dGMP <=> ADP + dGDP (R02090, EC 2.7.4.8). Catalysed by guanylate kinase: gmk.
* N6-Succino-2-amino-2'-deoxyadenylate => dZMP. N6-Succino-2-amino-2'-deoxyadenylate <=> dZMP + Fumarate (R12851, EC 4.3.2.2). Catalysed by adenylosuccinate lyase: purB.
* dZMP => dZDP. dZMP + ATP <=> dZDP + ADP (R12852, EC 2.7.4.8). Catalysed by guanylate kinase: gmk.
* dZDP => dZTP. dZDP + ATP <=> dZTP + ADP (R12853, EC 2.7.4.6). Catalysed by nucleoside-diphosphate kinase: ndk.
* Deoxyguanosine <=> Guanine. Deoxyguanosine + Orthophosphate <=> Guanine + 2-Deoxy-D-ribose 1-phosphate (R01969, EC 2.4.2.1). Catalysed by purine-nucleoside phosphorylase: deoD.
* IDP <=> ITP. ATP + IDP <=> ADP + ITP (R00722, EC 2.7.4.6). Catalysed by nucleoside-diphosphate kinase: ndk.
* alpha-D-Ribose 1-phosphate <=> D-Ribose 5-phosphate (R01057, EC 5.4.2.7). Catalysed by phosphopentomutase: deoB (OE104_04045).
* dIDP <=> dITP. ATP + dIDP <=> ADP + dITP (R03530, EC 2.7.4.6). Catalysed by nucleoside-diphosphate kinase: ndk.
* Sulfate => Adenylyl sulfate. ATP + Sulfate <=> Diphosphate + Adenylyl sulfate (R00529, EC 2.7.7.4). Catalysed by sulfate adenylyltransferase: sat (OE104_06350), sat (OE104_14565).
* Adenylyl sulfate => 3'-Phosphoadenylyl sulfate. ATP + Adenylyl sulfate <=> ADP + 3'-Phosphoadenylyl sulfate (R00509, EC 2.7.1.25). Catalysed by adenylylsulfate kinase: cysC (OE104_06355), cysC (OE104_14575).

The pathway described above: Purine metabolism - Fervidibacillus albus
KEGG pathway faf00230
Class: Metabolism > Nucleotide metabolism

Modules complete in this genome:
* Adenine ribonucleotide biosynthesis, IMP => ADP,ATP (M00049)
* Guanine ribonucleotide biosynthesis, IMP => GDP,GTP (M00050)
